# D-Amino acid metabolism - Achromobacter spanius
KEGG pathway asw00470
Organism: Achromobacter spanius (Prokaryotes > Bacteria > Betaproteobacteria > Achromobacter)
The steps and any description are KEGG's general ones. This genome's genes are matched to them by orthology.
Class: Metabolism > Metabolism of other amino acids

Hydroxyproline degradation, trans-4-hydroxy-L-proline => 2-oxoglutarate (module M00948, partly present)
1. Hydroxyproline <=> cis-4-Hydroxy-D-proline (R03296, EC 5.1.1.8). Catalysed by 4-hydroxyproline epimerase: CVS48_09900, CVS48_27745.
2. cis-4-Hydroxy-D-proline => 1-Pyrroline-4-hydroxy-2-carboxylate. cis-4-Hydroxy-D-proline + Acceptor <=> 1-Pyrroline-4-hydroxy-2-carboxylate + Reduced acceptor (R11428, EC 1.5.99.-). Catalysed by D-hydroxyproline dehydrogenase subunit beta: CVS48_27750; D-hydroxyproline dehydrogenase subunit alpha: CVS48_27755.
3. 1-Pyrroline-4-hydroxy-2-carboxylate => 2,5-Dioxopentanoate. 1-Pyrroline-4-hydroxy-2-carboxylate + H2O <=> 2,5-Dioxopentanoate + Ammonia (R02280, EC 3.5.4.22). Catalysed by 1-pyrroline-4-hydroxy-2-carboxylate deaminase: CVS48_27740.
4. 2,5-Dioxopentanoate => 2-Oxoglutarate. 2,5-Dioxopentanoate + NADP+ + H2O <=> 2-Oxoglutarate + NADPH + H+ (R00264, EC 1.2.1.26). Catalysed by 2,5-dioxopentanoate dehydrogenase: CVS48_11680, CVS48_18130.

Further reactions
- D-Arginine => 5-Guanidino-2-oxopentanoate. D-Arginine + Acceptor + H2O <=> 5-Guanidino-2-oxopentanoate + Ammonia + Reduced acceptor (R11018, EC 1.4.99.6). Catalysed by D-arginine dehydrogenase: CVS48_21350.
- D-Ornithine <=> 5-Amino-2-oxopentanoic acid. D-Ornithine + 2-Oxo acid <=> 5-Amino-2-oxopentanoic acid + D-Amino acid (R02459, EC 2.6.1.21). Catalysed by D-alanine transaminase: CVS48_07200.
- D-Arginine <=> 5-Guanidino-2-oxopentanoate. D-Arginine + 2-Oxo acid <=> 5-Guanidino-2-oxopentanoate + D-Amino acid (R02924, EC 2.6.1.21). Catalysed by D-alanine transaminase: CVS48_07200.
- L-Alanine <=> D-Alanine (R00401, EC 5.1.1.1). Catalysed by alanine racemase: alr (CVS48_22620).
- D-Alanine <=> Pyruvate. D-Alanine + 2-Oxoglutarate <=> Pyruvate + D-Glutamate (R01148, EC 2.6.1.21). Catalysed by D-alanine transaminase: CVS48_07200.
- D-Alanine => D-Alanyl-D-alanine. ATP + 2 D-Alanine <=> ADP + Orthophosphate + D-Alanyl-D-alanine (R01150, EC 6.3.2.4). Catalysed by D-alanine-D-alanine ligase: CVS48_02460.
- D-Alanine <=> Pyruvate. D-Amino acid + Pyruvate <=> 2-Oxo acid + D-Alanine (R01344, EC 2.6.1.21). Catalysed by D-alanine transaminase: CVS48_07200.
- D-Alanine => O-D-Alanyl-poly(ribitol phosphate). ATP + D-Alanine + Poly(ribitol phosphate) <=> AMP + Diphosphate + O-D-Alanyl-poly(ribitol phosphate) (R02718, EC 6.1.1.13). Catalysed by D-alanine--poly(phosphoribitol) ligase subunit 1: CVS48_03135; D-alanine--poly(phosphoribitol) ligase subunit 2: CVS48_03155.
- L-Aspartate <=> D-Aspartate (R00491, EC 5.1.1.13). Catalysed by aspartate racemase: CVS48_15580, CVS48_19265.
- D-Glutamate => UDP-N-acetylmuramoyl-L-alanyl-D-glutamate. ATP + UDP-N-acetylmuramoyl-L-alanine + D-Glutamate <=> ADP + Orthophosphate + UDP-N-acetylmuramoyl-L-alanyl-D-glutamate (R02783, EC 6.3.2.9). Catalysed by UDP-N-acetylmuramoylalanine--D-glutamate ligase: CVS48_02480.
- L-Glutamate <=> D-Glutamate (R00260, EC 5.1.1.3). Catalysed by glutamate racemase: murI (CVS48_12775).
- D-Serine <=> Pyruvate. D-Serine <=> Pyruvate + Ammonia (R00221, EC 4.3.1.18). Catalysed by D-serine dehydratase: CVS48_18515.
- D-Phenylalanine => Phenylpyruvate. D-Phenylalanine + H2O + Quinone <=> Phenylpyruvate + Ammonia + Hydroquinone (R01374, EC 1.4.5.1). Catalysed by D-amino-acid dehydrogenase: CVS48_03525, CVS48_14555, CVS48_15505, CVS48_19960, CVS48_23030.
- D-Phenylalanine <=> Phenylpyruvate. D-Phenylalanine + 2-Oxoglutarate <=> Phenylpyruvate + D-Glutamate (R01582, EC 2.6.1.21). Catalysed by D-alanine transaminase: CVS48_07200.
- L-Proline <=> D-Proline (R01255, EC 5.1.1.4). Catalysed by proline racemase: CVS48_14190.
- D-Threonine <=> Acetaldehyde + Glycine. D-Threonine <=> Glycine + Acetaldehyde (R08195, EC 4.1.2.42). Catalysed by D-threonine aldolase: CVS48_05695.
- LL-2,6-Diaminoheptanedioate <=> meso-2,6-Diaminoheptanedioate (R02735, EC 5.1.1.7). Catalysed by diaminopimelate epimerase: CVS48_07300.
- meso-2,6-Diaminoheptanedioate => L-Lysine. meso-2,6-Diaminoheptanedioate <=> L-Lysine + CO2 (R00451, EC 4.1.1.20). Catalysed by diaminopimelate decarboxylase: lysA (CVS48_06740), CVS48_22510.
- D-Lysine => 6-Amino-2-oxohexanoate. D-Lysine + 2-Oxo acid <=> 6-Amino-2-oxohexanoate + D-Amino acid (R02851, EC 2.6.1.21). Catalysed by D-alanine transaminase: CVS48_07200.

Compounds on the reference map, across all species
Pyruvate; L-Glutamate; 2-Oxoglutarate; Oxaloacetate; Glycine; L-Alanine; L-Lysine; L-Aspartate; L-Arginine; L-Glutamine; L-Serine; L-Methionine; L-Ornithine; L-Phenylalanine; Acetaldehyde; L-Cysteine; D-Alanine; Putrescine; L-Histidine; L-Proline; Phenylpyruvate; L-Threonine; D-Glutamate; D-Aspartate; 5-Aminopentanoate; 2,5-Dioxopentanoate; D-Ornithine; N-Acetyl-L-glutamate; LL-2,6-Diaminoheptanedioate; meso-2,6-Diaminoheptanedioate; UDP-N-acetylmuramoyl-L-alanyl-D-glutamate; D-Lysine; D-Serine; D-Proline; D-Arginine; D-Cysteine; D-Glutamine; D-Threonine; D-Methionine; D-Alanyl-D-alanine; 5-Amino-2-oxopentanoic acid; Hydroxyproline; 4-Methylthio-2-oxobutanoic acid; Bacitracin; Cadaverine; D-Lombricine; 5-Oxo-D-proline; D-Phenylalanine; N-Phospho-D-lombricine; 6-Amino-2-oxohexanoate; 2-Amino-4-oxopentanoic acid; cis-4-Hydroxy-D-proline; 1-Pyrroline-2-carboxylate; 5-Guanidino-2-oxopentanoate; 5-D-Glutamyl-D-glutamyl-peptide; (2R,4S)-2,4-Diaminopentanoate; O-D-Alanyl-poly(ribitol phosphate); 1-Pyrroline-4-hydroxy-2-carboxylate; D-Alanyl-alanyl-poly(glycerolphosphate); (2R,5S)-2,5-Diaminohexanoate; N-Acetyl-D-phenylalanine; 2-Amino-5-oxohexanoate; Linatine; 2-Oxo-4-hydroxy-5-aminovalerate; Pyrrole-2-carboxylate; D-Histidine; Staphylopine; (2S)-2-Amino-4-{[(1R)-1-carboxy-2-(1H-imidazol-4-yl)ethyl]amino}butanoate; N-Acetyl-D-glutamate

Related pathways
- Glycolysis / Gluconeogenesis; Citrate cycle (TCA cycle); Alanine, aspartate and glutamate metabolism; Glycine, serine and threonine metabolism; Cysteine and methionine metabolism; Lysine biosynthesis; Lysine degradation; Arginine and proline metabolism; Histidine metabolism; Phenylalanine metabolism; Peptidoglycan biosynthesis; Pyruvate metabolism
